Carbohydrate metabolism > sucrose metabolism > biosynthesis > sucrose-phosphate phosphatase
Actinidia chinensis, MapMan bin assignment (PLAZA 5.0)

Identifier: 3.1.2.8
Parent bin: Carbohydrate metabolism > sucrose metabolism > biosynthesis

Genes assigned to this bin (2):
- Actinidia03965
- Actinidia37775
